EMBL GEMs Bacillus krulwichiae AM31D: Methionine Metabolism
Organism: Bacillus krulwichiae AM31D
20 reactions and 17 genes.
The model file names no subsystems; reactions are grouped by the subsystem or pathway that their identifiers have in BiGG, VMH, KEGG or MetaCyc, so a group may be only a fragment of its pathway.

reaction | equation | compartment | EC | gene rule | PMID
Adenosylhomocysteinase | S-Adenosyl-L-homocysteine + H2O ⇌ Adenosine + L-Homocysteine | cytosol | 3.3.1.1 | WP_066155639.1 | -
Methionine synthase | 5-Methyltetrahydrofolate + L-Homocysteine → H+ + L-Methionine + 5,6,7,8-Tetrahydrofolate | cytosol | 2.1.1.13 | WP_066151546.1 or WP_066151559.1 or WP_066151619.1 | -
Methionine adenosyltransferase | ATP + H2O + L-Methionine → S-Adenosyl-L-methionine + Phosphate + Diphosphate | cytosol | 2.5.1.6 | WP_066158998.1 | -
Methionine g lyase | H2O + L-Methionine → 2-Oxobutanoate + Ammonium + Methanethiol | cytosol | 4.4.1.11 | WP_066149910.1 or WP_066158548.1 | -
Methionine oxidation (spontaneous) | Hydrogen peroxide + L-Methionine → H2O + L-Methionine Sulfoxide | cytosol | - | none (spontaneous) | -
L-methionine-S-oxide reductase | L-Methionine Sulfoxide + Reduced thioredoxin → H2O + L-Methionine + Oxidized thioredoxin | cytosol | 1.8.4.14 | WP_066151944.1 or WP_066153813.1 or WP_084372056.1 | -
Methionine oxidation 2 (spontaneous) | Hydrogen peroxide + L-Methionine → H2O + L-methionine-R-sulfoxide | cytosol | - | none (spontaneous) | -
L-methionine-R-sulfoxide reductase | L-methionine-R-sulfoxide + Reduced thioredoxin → H2O + L-Methionine + Oxidized thioredoxin | cytosol | 1.8.4.14 | WP_066153813.1 | -
S-adenosylhomocysteine nucleosidase | S-Adenosyl-L-homocysteine + H2O → Adenine + S-Ribosyl-L-homocysteine | cytosol | 3.2.2.9 | WP_066153564.1 or WP_066158641.1 | -
1 2 dihydroxy 3 keto 5 methylthiopentene dioxygenase  2 keto 4 methylthiobutyrate | O2 + 1 2 dihydroxy 3 keto 5 methylthiopentene → Formate + 2-keto-4-methylthiobutyrate | cytosol | - | WP_066154104.1 | -
Homoserine O trans acetylase | Acetyl-CoA + L-Homoserine ⇌ CoA + O Acetyl L homoserine | cytosol | 2.3.1.31 | - | -
O acetylhomoserine  thiol  lyase | Hydrogen sulfide + O Acetyl L homoserine → Acetate + H+ + L-Homocysteine | cytosol | 2.5.1.49 | WP_066158548.1 | -
Metb1 | L-Cysteine + O Acetyl L homoserine → Acetate + L-Cystathionine + H+ | cytosol | 2.5.1.48 | WP_066158548.1 | -
Cystathionine g lyase | L-Cystathionine + H2O → 2-Oxobutanoate + L-Cysteine + Ammonium | cytosol | 4.4.1.1 | WP_066151791.1 or WP_066158548.1 | -
O-succinylhomoserine lyase (L-cysteine) | L-Cysteine + O-Succinyl-L-homoserine → L-Cystathionine + H+ + Succinate | cytosol | 2.5.1.48 | WP_066151791.1 or WP_066158548.1 | -
Cystathionine b-lyase | L-Cystathionine + H2O → L-Homocysteine + Ammonium + Pyruvate | cytosol | 4.4.1.8 | WP_066158548.1 or WP_084372446.1 | -
Homoserine O-succinyltransferase | L-Homoserine + Succinyl-CoA → CoA + O-Succinyl-L-homoserine | cytosol | 2.3.1.46 | WP_066149734.1 | -
O succinylhomoserine lyase  H2S | Hydrogen sulfide + O-Succinyl-L-homoserine → L-Homocysteine + Succinate | cytosol | 2.5.1.-, 2.5.1.48 | WP_066151811.1 | -
O-succinylhomoserine lyase (H2S) | Hydrogen sulfide + O-Succinyl-L-homoserine → H+ + L-Homocysteine + Succinate | cytosol | 2.5.1.48 | WP_066151791.1 or WP_066158548.1 | -
O succinylhomoserine lyase  elimination   reversible | H2O + O-Succinyl-L-homoserine → 2-Oxobutanoate + H+ + Ammonium + Succinate | cytosol | 4.2.99.9 | WP_066151791.1 or WP_066151811.1 or WP_066158548.1 | -

Genes: WP_066155639.1, WP_066153564.1, WP_066158641.1, WP_066158548.1, WP_066151791.1, WP_084372446.1, WP_066154104.1, WP_066149734.1, WP_066158998.1, WP_066149910.1, WP_066151546.1, WP_066151559.1, WP_066151619.1, WP_066151944.1, WP_066153813.1, WP_084372056.1, WP_066151811.1